A KEGG organism pathway
Organism: Hymenobacter sediminicola (Prokaryotes > Bacteria > Bacteroidota > Hymenobacter)
The steps and any description are KEGG's general ones. This genome's genes are matched to them by orthology.
Only part of this genome's gene assignments is listed here.

Genes:
H4317_12465: glycoside hydrolase family 2 protein [K01190; EC 3.2.1.23]
H4317_05915: glycoside hydrolase family 30 protein [K01201; EC 3.2.1.45]
H4317_05920: glucosylceramidase [K01201; EC 3.2.1.45]
H4317_05595: family 20 glycosylhydrolase [K12373; EC 3.2.1.52]

This pathway is Other glycan degradation - Hymenobacter sediminicola.
KEGG pathway hsk00511
Class: Metabolism > Glycan biosynthesis and metabolism
